# Phenazine biosynthesis - Parasphingorhabdus cellanae
KEGG pathway parj00405
Organism: Parasphingorhabdus cellanae (Prokaryotes > Bacteria > Alphaproteobacteria > Parasphingorhabdus)
The steps and any description are KEGG's general ones. This genome's genes are matched to them by orthology.
Only part of this genome's gene assignments is listed here.
Class: Metabolism > Biosynthesis of other secondary metabolites

Reactions:
Chorismate => Anthranilate. Chorismate + L-Glutamine <=> Anthranilate + Pyruvate + L-Glutamate (R00986, EC 4.1.3.27). Catalysed by anthranilate synthase component I: trpE (J4G78_00315); anthranilate synthase component II: J4G78_00285.
